Organism: Haplochromis burtoni. Proteins placed by automatic annotation (unreviewed entries).

Other members. Genes: ENSHBUG00000002555.1 (A0A3Q2UUR0), ENSHBUG00000007609.1 (A0A3Q2V6A4), ENSHBUG00000013387.1 (A0A3Q2VJS7)

Pathway: protein neddylation (protein modification) in Haplochromis burtoni.
